Glycolysis in Thermochaetoides thermophila DSM 1495

Class: Carbohydrate degradation. Proteins placed by automatic annotation (unreviewed entries).

Sub-pathway: D-glyceraldehyde 3-phosphate and glycerone phosphate from D-glucose
Step 1 of 4: hexokinase (EC 2.7.1.1). Genes: CTHT_0057190 (G0SCG9)
  a D-hexose + ATP = a D-hexose 6-phosphate + ADP + H(+) [RHEA:22740]
  D-fructose + ATP = D-fructose 6-phosphate + ADP + H(+) [RHEA:16125]
Step 2 of 4: glucose-6-phosphate isomerase (EC 5.3.1.9). Genes: pgi (CTHT_0035120, G0S6P5)
  alpha-D-glucose 6-phosphate = beta-D-fructose 6-phosphate [RHEA:11816]
Step 3 of 4: 6-phosphofructokinase (EC 2.7.1.11). Genes: CTHT_0014530 (G0S1R4)
  beta-D-fructose 6-phosphate + ATP = beta-D-fructose 1,6-bisphosphate + ADP + H(+) [RHEA:16109]
Step 4 of 4: fructose-bisphosphate aldolase (EC 4.1.2.13). Genes: CTHT_0034890 (G0S6H0), CTHT_0050360 (G0SD09)
  beta-D-fructose 1,6-bisphosphate = D-glyceraldehyde 3-phosphate + dihydroxyacetone phosphate [RHEA:14729]

Sub-pathway: D-glyceraldehyde 3-phosphate from glycerone phosphate
Step 1 of 1: triose-phosphate isomerase (EC 5.3.1.1). Genes: CTHT_0025650 (G0S613)
  D-glyceraldehyde 3-phosphate = dihydroxyacetone phosphate [RHEA:18585]

Sub-pathway: pyruvate from D-glyceraldehyde 3-phosphate
Step 1 of 5: glyceraldehyde-3-phosphate dehydrogenase (phosphorylating) (EC 1.2.1.12); glyceraldehyde-3-phosphate dehydrogenase (NAD(P)(+)) (phosphorylating) (EC 1.2.1.59). Genes: CTHT_0004880 (G0RXZ8)
  D-glyceraldehyde 3-phosphate + phosphate + NAD(+) = (2R)-3-phospho-glyceroyl phosphate + NADH + H(+) [RHEA:10300]
Step 3 of 5: phosphoglycerate mutase (2,3-diphosphoglycerate-dependent) (EC 5.4.2.11); phosphoglycerate mutase (2,3-diphosphoglycerate-independent) (EC 5.4.2.12). Genes: CTHT_0016420 (G0S293)
  (2R)-2-phosphoglycerate = (2R)-3-phosphoglycerate [RHEA:15901]
Step 4 of 5: phosphopyruvate hydratase (EC 4.2.1.11). Genes: CTHT_0067300 (G0SGR6)
  (2R)-2-phosphoglycerate = phosphoenolpyruvate + H2O [RHEA:10164]
Step 5 of 5: pyruvate kinase (EC 2.7.1.40). Genes: CTHT_0017880 (G0S2N6)
  pyruvate + ATP = phosphoenolpyruvate + ADP + H(+) [RHEA:18157]

Not placed at a step:
Other members. Genes: CTHT_0014980 (G0S1V6), CTHT_0041180 (G0SA67)
